Glyoxylate and dicarboxylate metabolism in Brucella haematophila
Subsystem of 419474.10 (emmamglass/ProbioticsAndWomensHealth), a genome-scale metabolic model of Brucella haematophila. It holds 16 reactions and 43 genes.
The model file names no subsystems; reactions are grouped by the subsystem or pathway that their identifiers have in BiGG, VMH, KEGG or MetaCyc, so a group may be only a fragment of its pathway.
Identifiers like rsa:RSal33209_0845 are KEGG genes, often of other species, which seem to stand in for this genome's matching genes.

reaction | equation | compartment | EC | gene rule | PMID
rxn31381_c: CAT | 2 H2O2 -> 2 H2O + O2 | cytosol | 1.11.1.21, 1.11.1.6 | rsa:RSal33209_0845 or oah:DR92_4484 or oan:Oant_4790 | -
rxn01281_c: (R)-Glycerate:NADP+ oxidoreductase | NADP + Glycerate <-> Tartronate semialdehyde + NADPH + H+ | cytosol | 1.1.1.60 | oan:Oant_0460 or bpt:Bpet1646 | -
rxn34233_c: 2-Hydroxy-3-Oxopropionate Reductase | NAD + Glycerate <-> NADH + H+ + Tartronate semialdehyde | cytosol | 1.1.1.60 | oan:Oant_0460 or bpt:Bpet1646 | -
rxn00010_c: Glyoxylate Carboxy-Lyase (Dimerizing; Tartronate-Semialdehyde-Forming) | 2 Glyoxalate + H+ <-> Tartronate semialdehyde + CO2 | cytosol | 4.1.1.47 | och:CES85_0392 | -
rxn01015_c: Hydroxypyruvate Aldose-Ketose-Isomerase | Hydroxypyruvate <-> Tartronate semialdehyde | cytosol | 5.3.1.22 | oah:DR92_2480 or mpt:Mpe_A3533 | -
rxn34248_c: Oxalate Decarboxylase | Oxalate + H+ -> CO2 + Formate | cytosol | 4.1.1.2 | ara:Arad_7183 or rpt:Rpal_1526 | -
rxn33328_c: Nad+ Oxidoreductase | Formate + NAD -> NADH + CO2 | cytosol | 1.17.1.9, 1.2.1.2 | oan:Oant_2864 or oan:Oant_2865 or emx:FKV68_24995 or atu:Atu1548 or pput:L483_08710 | -
rxn32194_c: Formyltetrahydrofolate Hydrolase | H2O + 10-Formyltetrahydrofolate <-> Formate + H+ + Tetrahydrofolate | cytosol | 3.5.1.10 | ops:A8A54_07665 or och:CES85_4739 | -
rxn19763_c: Aminomethyltransferase | NAD + Glycine + Tetrahydrofolate <-> NADH + CO2 + NH3 + 5-10-Methylenetetrahydrofolate | cytosol | 1.4.4.2, 1.8.1.4, 2.1.2.10 | oan:Oant_3863 or hhb:Hhub_1275 or bmw:BMNI_I1281 or bms:BR1126 or oan:Oant_3862 or ops:A8A54_13960 or ops:A8A54_17095 or babt:DK49_2746 | -
rxn16825_c: (2S)-ethylmalonyl-CoA epimerase | Ethylmalonyl-CoA <-> (2R)-ethylmalonyl-CoA | cytosol | 5.1.99.1 | azt:TSH58p_30870 or oan:Oant_2407 | -
rxn38159_c: ICL | D-threo-Isocitric acid <-> Succinate + Glyoxalate | cytosol | 4.1.3.1 | oan:Oant_3930 | -
rxn18964_c: 2-Keto-4-Hydroxyglutaric Aldolase | 4-Hydroxy-2-oxoglutarate <-> Pyruvate + Glyoxalate | cytosol | 4.1.3.16, 4.1.3.42 | oan:Oant_4257 | -
rxn32871_c: Glyoxylate Reductase (Nadp+) | NADP + Glycolate <-> NADPH + Glyoxalate + H+ | cytosol | 1.1.1.26, 1.1.1.79 | oan:Oant_0010 | -
rxn34300_c: Glycolate dehydrogenase (NAD) | NAD + Glycolate <-> NADH + Glyoxalate + H+ | cytosol | 1.1.1.26, 1.1.1.29, 1.1.99.14 | bmel:DK63_1539 | -
rxn35247_c: Phosphoglycolate Phosphatase, Glyoxysomal | 2-Phosphoglycolate + H2O -> Phosphate + Glycolate | cytosol | 3.1.3.18 | bcir:C2I06_13205 or oan:Oant_2091 or oan:Oant_0371 or bme:BMEII0327 or och:CES85_1118 or bme:BMEI1446 | -
rxn34231_c: (S)-2-Hydroxy-Acid Oxidase | Glycolate + O2 -> Glyoxalate + H2O2 | cytosol | 1.1.3.15 | vim:GWK91_00115 or asul:DFR86_04165 or tfr:BR63_08960 or oan:Oant_3011 or oan:Oant_3012 or oan:Oant_3010 | -